FMN biosynthesis in Paroceanicella profunda

Class: Cofactor biosynthesis. Proteins placed by automatic annotation (unreviewed entries).

Sub-pathway: FMN from riboflavin (ATP route)
Step 1 of 1: riboflavin kinase (EC 2.7.1.26); FAD synthase (EC 2.7.7.2). Genes: FDP22_11090 (A0A5B8FXD9)
  riboflavin + ATP = FMN + ADP + H(+) [RHEA:14357]
  FMN + ATP + H(+) = FAD + diphosphate [RHEA:17237]
